Mycobactin biosynthesis in Corynebacterium kroppenstedtii DSM 44385

Class: Siderophore biosynthesis. Proteins placed by automatic annotation (unreviewed entries).

Other members. Genes: ckrop_1817 (C4LL32), ckrop_1822 (C4LL37)
